L-proline biosynthesis in Cellulomonas terrae

Class: Amino-acid biosynthesis. Proteins placed by automatic annotation (unreviewed entries).

Sub-pathway: L-glutamate 5-semialdehyde from L-glutamate
Step 1 of 2: glutamate 5-kinase (EC 2.7.2.11). Genes: proB (CTE05_12930, A0A511JIH8)
  L-glutamate + ATP = L-glutamyl 5-phosphate + ADP [RHEA:14877]
Step 2 of 2: glutamate-5-semialdehyde dehydrogenase (EC 1.2.1.41). Genes: proA (CTE05_12970, A0A511JIC3)
  L-glutamate 5-semialdehyde + phosphate + NADP(+) = L-glutamyl 5-phosphate + NADPH + H(+) [RHEA:19541]

Sub-pathway: L-proline from L-glutamate 5-semialdehyde
Step 1 of 1: pyrroline-5-carboxylate reductase (EC 1.5.1.2). Genes: proC (CTE05_03500, A0A511JGG0)
  L-proline + NAD(+) = (S)-1-pyrroline-5-carboxylate + NADH + 2 H(+) [RHEA:14105]
  L-proline + NADP(+) = (S)-1-pyrroline-5-carboxylate + NADPH + 2 H(+) [RHEA:14109]

Not placed at a step:
Other members. Genes: CTE05_18450 (A0A511JJV9)
